L-leucine biosynthesis in Fulvimarina endophytica

Class: Amino-acid biosynthesis. Proteins placed by automatic annotation (unreviewed entries).

Sub-pathway: L-leucine from 3-methyl-2-oxobutanoate
Step 1 of 4: 2-isopropylmalate synthase (EC 2.3.3.13). Genes: leuA (DYI37_12030, A0A371X3K8)
  3-methyl-2-oxobutanoate + acetyl-CoA + H2O = (2S)-2-isopropylmalate + CoA + H(+) [RHEA:21524]
Step 2 of 4: 3-isopropylmalate dehydratase (EC 4.2.1.33). Genes: leuC (DYI37_14740, A0A371WZX2), leuD (DYI37_14735, A0A371WZZ8)
  (2R,3S)-3-isopropylmalate = (2S)-2-isopropylmalate [RHEA:32287]
Step 3 of 4: 3-isopropylmalate dehydrogenase (EC 1.1.1.85). Genes: leuB (DYI37_04240, A0A371X788)
  (2R,3S)-3-isopropylmalate + NAD(+) = 4-methyl-2-oxopentanoate + CO2 + NADH [RHEA:32271]
Step 4 of 4: branched-chain-amino-acid transaminase (EC 2.6.1.42). Genes: ilvE (DYI37_07115, A0A371X4G1)
  L-isoleucine + 2-oxoglutarate = (S)-3-methyl-2-oxopentanoate + L-glutamate [RHEA:24801]
  L-valine + 2-oxoglutarate = 3-methyl-2-oxobutanoate + L-glutamate [RHEA:24813]
  L-leucine + 2-oxoglutarate = 4-methyl-2-oxopentanoate + L-glutamate [RHEA:18321]
